Organism: Parasphingopyxis marina. Proteins placed by automatic annotation (unreviewed entries).

Sub-pathway: dUMP from dCTP (dUTP route)
Step 1 of 2: dCTP deaminase (EC 3.5.4.13). Genes: dcd (H6P80_07215, A0A842HTY5)
  dCTP + H2O + H(+) = dUTP + NH4(+) [RHEA:22680]
Step 2 of 2: dUTP diphosphatase (EC 3.6.1.23). Genes: dut (H6P80_07820, A0A842HYI0)
  dUTP + H2O = dUMP + diphosphate + H(+) [RHEA:10248]

Pathway: dUMP biosynthesis (pyrimidine metabolism) in Parasphingopyxis marina.
